A KEGG organism pathway
Organism: Sporomusa silvacetica (Prokaryotes > Bacteria > other Bacillota > Sporomusa)
Derived from the reference map by orthology, which does not show that the pathway is active here.
Only part of this genome's gene assignments is listed here.

Reaction sequence 1 (genes listed for only part of it)
1) L-Aspartate => 4-Phospho-L-aspartate. ATP + L-Aspartate <=> ADP + 4-Phospho-L-aspartate (R00480, EC 2.7.2.4). Catalysed by aspartate kinase: ask (SPSIL_023700), lysC (SPSIL_032090).
2) 4-Phospho-L-aspartate => L-Aspartate 4-semialdehyde. L-Aspartate 4-semialdehyde + Orthophosphate + NADP+ <=> 4-Phospho-L-aspartate + NADPH + H+ (R02291, EC 1.2.1.11). Catalysed by aspartate-semialdehyde dehydrogenase: asd (SPSIL_023690).
3) L-Aspartate 4-semialdehyde <=> L-Homoserine. L-Homoserine + NAD+ <=> L-Aspartate 4-semialdehyde + NADH + H+ (R01773, EC 1.1.1.3). Catalysed by homoserine dehydrogenase: hom (SPSIL_028870). Alternatively: L-Homoserine + NADP+ <=> L-Aspartate 4-semialdehyde + NADPH + H+ (R01775, EC 1.1.1.3). Catalysed by homoserine dehydrogenase: hom.
4) L-Homoserine <=> O-Succinyl-L-homoserine. Succinyl-CoA + L-Homoserine <=> CoA + O-Succinyl-L-homoserine (R01777, EC 2.3.1.46). Catalysed by homoserine O-acetyltransferase/O-succinyltransferase: metXA (SPSIL_012400); homoserine O-succinyltransferase/O-acetyltransferase: metAA (SPSIL_038300).
5) O-Succinyl-L-homoserine => L-Cystathionine. O-Succinyl-L-homoserine + L-Cysteine <=> L-Cystathionine + Succinate (R03260, EC 2.5.1.48). Catalysed by cystathionine gamma-synthase: metB (SPSIL_011060), mccB (SPSIL_012330).
6) From the product of step 3: L-Homoserine => O-Phospho-L-homoserine. ATP + L-Homoserine <=> ADP + O-Phospho-L-homoserine (R01771, EC 2.7.1.39). Catalysed by homoserine kinase: thrB (SPSIL_028880).
7) O-Phospho-L-homoserine => L-Cystathionine. Reaction R13363.
8) L-Cystathionine => L-Homocysteine. L-Cystathionine + H2O <=> L-Homocysteine + Ammonia + Pyruvate (R01286, EC 4.4.1.13). Catalysed by cysteine-S-conjugate beta-lyase: patB (SPSIL_012250).
9) L-Homocysteine => L-Methionine. 5-Methyltetrahydrofolate + L-Homocysteine <=> Tetrahydrofolate + L-Methionine (R00946, EC 2.1.1.13). Catalysed by 5-methyltetrahydrofolate--homocysteine methyltransferase: acsE_1 (SPSIL_018470), acsE_3 (SPSIL_029790), metH_10 (SPSIL_036680), acsE_4 (SPSIL_036690), acsE_5 (SPSIL_039010), acsE_7 (SPSIL_045370), metH_18 (SPSIL_059010).

Reaction sequence 2
1) L-Serine <=> O-Acetyl-L-serine. L-Serine + Acetyl-CoA <=> O-Acetyl-L-serine + CoA (R00586, EC 2.3.1.30). Catalysed by serine O-acetyltransferase: cysE (SPSIL_003920).
2) O-Acetyl-L-serine + Hydrogen sulfide => L-Cysteine. O-Acetyl-L-serine + Hydrogen sulfide <=> L-Cysteine + Acetate (R00897, EC 2.5.1.47). Catalysed by cysteine synthase: cysK1_1 (SPSIL_011390), cysK1_2 (SPSIL_012290), cysK1_3 (SPSIL_012370).

Reaction sequence 3 (genes listed for only part of it)
1) L-Methionine => S-Adenosyl-L-methionine. Orthophosphate + Diphosphate + S-Adenosyl-L-methionine <=> ATP + L-Methionine + H2O (R00177, EC 2.5.1.6). Catalysed by S-adenosylmethionine synthetase: metK (SPSIL_025220).
2) S-Adenosyl-L-methionine => S-Adenosyl-L-homocysteine. Reaction R04858.
3) S-Adenosyl-L-homocysteine => L-Homocysteine. S-Adenosyl-L-homocysteine + H2O <=> Adenosine + L-Homocysteine (R00192, EC 3.13.2.1). Catalysed by adenosylhomocysteinase: ahcY (SPSIL_025760).
4) L-Serine + L-Homocysteine => L-Cystathionine. Reaction R01290.

Further reactions
- S-Adenosyl-L-methionine => S-Adenosylmethioninamine. S-Adenosyl-L-methionine + H+ <=> S-Adenosylmethioninamine + CO2 (R00178, EC 4.1.1.50). Catalysed by S-adenosylmethionine decarboxylase: speD (SPSIL_003110), speH (SPSIL_003760).
- S-Adenosylmethioninamine => 5'-Methylthioadenosine. S-Adenosylmethioninamine + Putrescine <=> 5'-Methylthioadenosine + Spermidine (R01920, EC 2.5.1.16). Catalysed by spermidine synthase: speE (SPSIL_016060).
- S-Methyl-5-thio-D-ribose 1-phosphate <=> S-Methyl-5-thio-D-ribulose 1-phosphate (R04420, EC 5.3.1.23). Catalysed by methylthioribose-1-phosphate isomerase: mtnA (SPSIL_025750).
- 5'-Methylthioadenosine => 5'-S-Methyl-5'-thioinosine. 5'-Methylthioadenosine + H2O <=> 5'-S-Methyl-5'-thioinosine + Ammonia (R09660, EC 3.5.4.31). Catalysed by 5-methylthioadenosine/S-adenosylhomocysteine deaminase: mtaD_1 (SPSIL_015900), mtaD_2 (SPSIL_025770).
- 5'-S-Methyl-5'-thioinosine => S-Methyl-5-thio-D-ribose 1-phosphate. 5'-S-Methyl-5'-thioinosine + Orthophosphate <=> Hypoxanthine + S-Methyl-5-thio-D-ribose 1-phosphate (R09668, EC 2.4.2.44). Catalysed by 5'-methylthioinosine phosphorylase: SPSIL_025740.
- S-Inosyl-L-homocysteine => S-Adenosyl-L-homocysteine. S-Adenosyl-L-homocysteine + H2O <=> S-Inosyl-L-homocysteine + Ammonia (R00193, EC 3.5.4.28). Catalysed by 5-methylthioadenosine/S-adenosylhomocysteine deaminase: mtaD_1, mtaD_2.
- L-Homoserine => O-Acetyl-L-homoserine. Acetyl-CoA + L-Homoserine <=> CoA + O-Acetyl-L-homoserine (R01776, EC 2.3.1.31). Catalysed by homoserine O-acetyltransferase/O-succinyltransferase: metXA; homoserine O-succinyltransferase/O-acetyltransferase: metAA.
- O-Acetyl-L-homoserine => L-Homocysteine. O-Acetyl-L-homoserine + Thiosulfate + Thioredoxin + H+ <=> L-Homocysteine + Sulfite + Thioredoxin disulfide + Acetate (R02026). Catalysed by cystathionine gamma-synthase: metB, mccB.
- O-Acetyl-L-homoserine => L-Cystathionine. O-Acetyl-L-homoserine + L-Cysteine <=> L-Cystathionine + Acetate (R03217, EC 2.5.1.48). Catalysed by cystathionine gamma-synthase: metB, mccB.
- O-Succinyl-L-homoserine => 2-Oxobutanoate. O-Succinyl-L-homoserine + H2O <=> 2-Oxobutanoate + Succinate + Ammonia (R00999, EC 2.5.1.48). Catalysed by cystathionine gamma-synthase: metB, mccB.
- 2-Oxobutanoate <=> (S)-2-Aminobutanoate. (S)-2-Aminobutanoate + 2-Oxoglutarate <=> 2-Oxobutanoate + L-Glutamate (R10991, EC 2.6.1.42). Catalysed by branched-chain amino acid aminotransferase: ilvK (SPSIL_004770), ilvE_1 (SPSIL_019490), ilvE_2 (SPSIL_034840).
- O-Succinyl-L-homoserine => L-Homocysteine. O-Succinyl-L-homoserine + Hydrogen sulfide <=> L-Homocysteine + Succinate (R01288, EC 2.5.1.48). Catalysed by cystathionine gamma-synthase: metB, mccB.
- L-Cysteine <=> Pyruvate. L-Cysteine + H2O <=> Hydrogen sulfide + Pyruvate + Ammonia (R00782, EC 4.4.1.13). Catalysed by cysteine-S-conjugate beta-lyase: patB.
- 3-Sulfino-L-alanine => 3-Sulfinylpyruvate. 3-Sulfino-L-alanine + 2-Oxoglutarate <=> 3-Sulfinylpyruvate + L-Glutamate (R02619, EC 2.6.1.1). Catalysed by aspartate aminotransferase: aspC_1 (SPSIL_035090).
- Mercaptopyruvate => 3-Mercaptolactate. 3-Mercaptolactate + NAD+ <=> Mercaptopyruvate + NADH + H+ (R03104, EC 1.1.1.27). Catalysed by L-lactate dehydrogenase: ldh (SPSIL_035240).
- L-Cysteine <=> Mercaptopyruvate. L-Cysteine + 2-Oxoglutarate <=> Mercaptopyruvate + Glutamate (R00896, EC 2.6.1.1). Catalysed by aspartate aminotransferase: aspC_1.
- L-Cysteate <=> 3-Sulfopyruvate. L-Cysteate + 2-Oxoglutarate <=> 3-Sulfopyruvate + L-Glutamate (R02433, EC 2.6.1.1). Catalysed by aspartate aminotransferase: aspC_1.
- L-Cysteine <=> D-Cysteine (R00903, EC 5.1.1.10). Catalysed by amino-acid racemase: ygeA (SPSIL_047910).
- L-Cystine => Thiocysteine. L-Cystine + H2O <=> Pyruvate + Ammonia + Thiocysteine (R02408, EC 4.4.1.13). Catalysed by cysteine-S-conjugate beta-lyase: patB.
- L-Serine => Dehydroalanine. L-Serine <=> Dehydroalanine + H2O (R00590, EC 4.3.1.17). Catalysed by L-serine dehydratase: sdhB_1 (SPSIL_020540), sdhA_1 (SPSIL_020550).
- O-Phospho-L-serine <=> 3-Phosphonooxypyruvate. O-Phospho-L-serine + 2-Oxoglutarate <=> 3-Phosphonooxypyruvate + L-Glutamate (R04173, EC 2.6.1.52). Catalysed by phosphoserine aminotransferase: serC (SPSIL_052960).
- 3-Phosphonooxypyruvate <=> 3-Phospho-D-glycerate. 3-Phospho-D-glycerate + NAD+ <=> 3-Phosphonooxypyruvate + NADH + H+ (R01513, EC 1.1.1.95). Catalysed by D-3-phosphoglycerate dehydrogenase / 2-oxoglutarate reductase: serA (SPSIL_002910).
- O-Phospho-L-serine => L-Cysteine. O-Phospho-L-serine + Hydrogen sulfide <=> L-Cysteine + Orthophosphate (R07274, EC 2.5.1.47). Catalysed by cysteine synthase: cysK1_1, cysK1_2, cysK1_3.
- (2R)-3-Sulfolactate => HSO3- + Pyruvate. (2R)-3-Sulfolactate <=> Pyruvate + HSO3- (R07633, EC 4.4.1.24). Catalysed by (2R)-sulfolactate sulfo-lyase subunit beta: suyB (SPSIL_034990).

This pathway is Cysteine and methionine metabolism - Sporomusa silvacetica.
KEGG pathway ssid00270
Class: Metabolism > Amino acid metabolism

Modules complete in this genome
- Cysteine biosynthesis, serine => cysteine (M00021)
- Methionine biosynthesis, aspartate => homoserine => methionine (M00017)
